A KEGG organism pathway
Organism: Candidatus Pelagibacter giovannonii (Prokaryotes > Bacteria > Alphaproteobacteria > Pelagibacter)
The steps and any description are KEGG's general ones. This genome's genes are matched to them by orthology.

Reaction sequence 1:
1) Tetrahydrofolate <=> 5,10-Methylenetetrahydrofolate. 5,10-Methylenetetrahydrofolate + Glycine + H2O <=> Tetrahydrofolate + L-Serine (R00945, EC 2.1.2.1). Catalysed by glycine hydroxymethyltransferase: E5R92_00800.
2) 5,10-Methylenetetrahydrofolate <=> 5,10-Methenyltetrahydrofolate. 5,10-Methylenetetrahydrofolate + NADP+ <=> 5,10-Methenyltetrahydrofolate + NADPH (R01220, EC 1.5.1.5). Catalysed by methylenetetrahydrofolate dehydrogenase (NADP+) / methenyltetrahydrofolate cyclohydrolase: E5R92_04785.
3) 5,10-Methenyltetrahydrofolate <=> 10-Formyltetrahydrofolate. 5,10-Methenyltetrahydrofolate + H2O <=> 10-Formyltetrahydrofolate + H+ (R01655, EC 3.5.4.9). Catalysed by methylenetetrahydrofolate dehydrogenase (NADP+) / methenyltetrahydrofolate cyclohydrolase: E5R92_04785.
4) 10-Formyltetrahydrofolate <=> Tetrahydrofolate. Tetrahydrofolate + Formate + ATP <=> ADP + Orthophosphate + 10-Formyltetrahydrofolate (R00943, EC 6.3.4.3). Catalysed by formate--tetrahydrofolate ligase: E5R92_06795.

Further reactions:
- Tetrahydrofolate <=> 5,10-Methylenetetrahydrofolate. [Protein]-S8-aminomethyldihydrolipoyllysine + Tetrahydrofolate <=> Dihydrolipoylprotein + 5,10-Methylenetetrahydrofolate + Ammonia (R04125, EC 2.1.2.10). Catalysed by glycine cleavage system T protein (aminomethyltransferase): gcvT (E5R92_02740), E5R92_06735.
- 5,10-Methylenetetrahydrofolate <=> Tetrahydrofolate. 5,10-Methylenetetrahydrofolate + dUMP + NADPH + H+ <=> Tetrahydrofolate + dTMP + NADP+ (R06613, EC 2.1.1.148). Catalysed by thymidylate synthase (FAD): E5R92_06300.
- 5,10-Methylenetetrahydrofolate => 5-Methyltetrahydrofolate. 5-Methyltetrahydrofolate + NAD+ <=> 5,10-Methylenetetrahydrofolate + NADH + H+ (R07168, EC 1.5.1.54). Catalysed by methylenetetrahydrofolate reductase (NADH): E5R92_06895.
- 5,10-Methenyltetrahydrofolate => Folinic acid. Folinic acid <=> 5,10-Methenyltetrahydrofolate + H2O (R02300, EC 2.1.2.10). Catalysed by glycine cleavage system T protein (aminomethyltransferase): gcvT, E5R92_06735.
- Folinic acid => 5,10-Methenyltetrahydrofolate. ATP + Folinic acid + H+ <=> ADP + Orthophosphate + 5,10-Methenyltetrahydrofolate (R02301, EC 6.3.3.2). Catalysed by 5-formyltetrahydrofolate cyclo-ligase: E5R92_03110.
- 5,10-Methenyltetrahydrofolate => Tetrahydrofolate. 5'-Phosphoribosylglycinamide + 5,10-Methenyltetrahydrofolate + H2O <=> 5'-Phosphoribosyl-N-formylglycinamide + Tetrahydrofolate (R04326, EC 2.1.2.2). Catalysed by phosphoribosylglycinamide formyltransferase 1: purN (E5R92_02475).
- 10-Formyltetrahydrofolate => Tetrahydrofolate. L-Methionyl-tRNA + 10-Formyltetrahydrofolate <=> Tetrahydrofolate + N-Formylmethionyl-tRNA (R03940, EC 2.1.2.9). Catalysed by methionyl-tRNA formyltransferase: E5R92_03995.
- 10-Formyltetrahydrofolate <=> Tetrahydrofolate. 10-Formyltetrahydrofolate + 5'-Phosphoribosylglycinamide <=> Tetrahydrofolate + 5'-Phosphoribosyl-N-formylglycinamide (R04325, EC 2.1.2.2). Catalysed by phosphoribosylglycinamide formyltransferase 1: purN.
- 10-Formyltetrahydrofolate <=> Tetrahydrofolate. 10-Formyltetrahydrofolate + 1-(5'-Phosphoribosyl)-5-amino-4-imidazolecarboxamide <=> Tetrahydrofolate + 1-(5'-Phosphoribosyl)-5-formamido-4-imidazolecarboxamide (R04560, EC 2.1.2.3). Catalysed by phosphoribosylaminoimidazolecarboxamide formyltransferase / IMP cyclohydrolase: purH (E5R92_04710).

Name of this pathway: One carbon pool by folate - Candidatus Pelagibacter giovannonii
KEGG pathway peg00670
Class: Metabolism > Metabolism of cofactors and vitamins

Modules complete in this genome:
- C1-unit interconversion, prokaryotes (M00140)
- Glycine cleavage system (M00621)
